Alanine, aspartate and glutamate metabolism - Fusobacterium animalis 7_1
KEGG pathway fne00250
Organism: Fusobacterium animalis 7_1 (Prokaryotes > Bacteria > Fusobacteriota > Fusobacterium)
Projected from a reference pathway through KEGG orthologs, so not all of it need apply to this organism.
Class: Metabolism > Amino acid metabolism

## Reactions
  L-Glutamate => 4-Aminobutanoate. L-Glutamate <=> 4-Aminobutanoate + CO2 (R00261, EC 4.1.1.15). Catalysed by glutamate decarboxylase: FSDG_00460.
  L-Glutamate <=> Ammonia + 2-Oxoglutarate. L-Glutamate + NAD+ + H2O <=> 2-Oxoglutarate + Ammonia + NADH + H+ (R00243, EC 1.4.1.2). Catalysed by glutamate dehydrogenase: FSDG_01053.
  L-Glutamate => L-Glutamine. ATP + L-Glutamate + Ammonia <=> ADP + Orthophosphate + L-Glutamine (R00253, EC 6.3.1.2). Catalysed by glutamine synthetase: FSDG_00184.
  L-Glutamine => Ammonia + L-Glutamate. L-Glutamine + H2O <=> L-Glutamate + Ammonia (R00256, EC 3.5.1.2, 6.3.5.5). Catalysed by glutaminase: FSDG_01297; carbamoyl-phosphate synthase large subunit: FSDG_01793; carbamoyl-phosphate synthase small subunit: FSDG_01792.
  L-Glutamine => Carbamoyl phosphate. 2 ATP + L-Glutamine + HCO3- + H2O <=> 2 ADP + Orthophosphate + L-Glutamate + Carbamoyl phosphate (R00575, EC 6.3.5.5). Catalysed by carbamoyl-phosphate synthase large subunit: FSDG_01793; carbamoyl-phosphate synthase small subunit: FSDG_01792.
  L-Glutamine => D-Glucosamine 6-phosphate. L-Glutamine + D-Fructose 6-phosphate <=> L-Glutamate + D-Glucosamine 6-phosphate (R00768, EC 2.6.1.16). Catalysed by glutamine---fructose-6-phosphate transaminase (isomerizing): FSDG_01113.
  L-Glutamine => 5-Phosphoribosylamine. 5-Phosphoribosylamine + Diphosphate + L-Glutamate <=> L-Glutamine + 5-Phospho-alpha-D-ribose 1-diphosphate + H2O (R01072, EC 2.4.2.14). Catalysed by amidophosphoribosyltransferase: FSDG_00476.
  L-Aspartate <=> Oxaloacetate. L-Aspartate + 2-Oxoglutarate <=> Oxaloacetate + L-Glutamate (R00355, EC 2.6.1.1). Catalysed by aspartate aminotransferase: FSDG_00613.
  L-Aspartate => Oxaloacetate. L-Aspartate + H2O + Oxygen <=> Oxaloacetate + Ammonia + Hydrogen peroxide (R00357, EC 1.4.3.16). Catalysed by L-aspartate oxidase: FSDG_02218.
  L-Aspartate => L-Asparagine. ATP + L-Aspartate + Ammonia <=> AMP + Diphosphate + L-Asparagine (R00483, EC 6.3.1.1). Catalysed by aspartate--ammonia ligase: FSDG_00385.
  L-Asparagine => L-Aspartate. L-Asparagine + H2O <=> L-Aspartate + Ammonia (R00485, EC 3.5.1.1). Catalysed by L-asparaginase: FSDG_00362.
  L-Aspartate => N6-(1,2-Dicarboxyethyl)-AMP. GTP + IMP + L-Aspartate <=> GDP + Orthophosphate + N6-(1,2-Dicarboxyethyl)-AMP (R01135, EC 6.3.4.4). Catalysed by adenylosuccinate synthase: FSDG_01924.
  N6-(1,2-Dicarboxyethyl)-AMP => Fumarate. N6-(1,2-Dicarboxyethyl)-AMP <=> Fumarate + AMP (R01083, EC 4.3.2.2). Catalysed by adenylosuccinate lyase: FSDG_00090.
  L-Aspartate => N-Carbamoyl-L-aspartate. Carbamoyl phosphate + L-Aspartate <=> Orthophosphate + N-Carbamoyl-L-aspartate (R01397, EC 2.1.3.2). Catalysed by aspartate carbamoyltransferase catalytic subunit: FSDG_01790.
